Nitrate reduction (assimilation) in Dyella marensis

Class: Nitrogen metabolism. Proteins placed by automatic annotation (unreviewed entries).

Other members. Genes: SAMN02799615_00604 (A0A1I1Z2Z2)
